A KEGG organism pathway
Organism: Halobacterium litoreum (Prokaryotes > Archaea > Methanobacteriota > Halobacterium)
The steps and any description are KEGG's general ones. This genome's genes are matched to them by orthology.

## Reaction sequence 1 (genes listed for only part of it)
1) GTP => (8S)-3',8-Cyclo-7,8-dihydroguanosine 5'-triphosphate. GTP + S-Adenosyl-L-methionine + Reduced acceptor <=> (8S)-3',8-Cyclo-7,8-dihydroguanosine 5'-triphosphate + 5'-Deoxyadenosine + L-Methionine + Acceptor (R09394, EC 4.1.99.22). Catalysed by GTP 3',8-cyclase: moaA (LT972_04710).
2) (8S)-3',8-Cyclo-7,8-dihydroguanosine 5'-triphosphate => Precursor Z. (8S)-3',8-Cyclo-7,8-dihydroguanosine 5'-triphosphate + H2O <=> Precursor Z + Diphosphate (R11372, EC 4.6.1.17). Catalysed by cyclic pyranopterin monophosphate synthase: moaC (LT972_05610).
3) Precursor Z => Molybdopterin. Precursor Z + 2 Thiocarboxy-[sulfur-carrier protein] <=> Molybdopterin + 2 Sulfur-carrier protein (R09395, EC 2.8.1.12). Catalysed by molybdopterin synthase catalytic subunit: LT972_01375.
4) Molybdopterin => Adenylated molybdopterin. Reaction R09726. No gene is listed for this step.
5) Adenylated molybdopterin => Molybdoenzyme molybdenum cofactor. Adenylated molybdopterin + Molybdate <=> Molybdoenzyme molybdenum cofactor + AMP + H2O (R09735, EC 2.10.1.1). Catalysed by molybdopterin molybdotransferase: LT972_04795.

## Further reactions
  7,8-Dihydroneopterin 3'-triphosphate => 7,8-Dihydroneopterin. 7,8-Dihydroneopterin 3'-triphosphate + 3 H2O <=> 7,8-Dihydroneopterin + 3 Orthophosphate (R04620, EC 3.1.3.1). Catalysed by alkaline phosphatase D: family.
  7,8-Dihydroneopterin => 6-(Hydroxymethyl)-7,8-dihydropterin. 7,8-Dihydroneopterin <=> Glycolaldehyde + 6-(Hydroxymethyl)-7,8-dihydropterin (R03504, EC 4.1.2.25). Catalysed by dihydroneopterin aldolase: LT972_12340.
  6-(Hydroxymethyl)-7,8-dihydropterin => 6-Hydroxymethyl-7,8-dihydropterin diphosphate. ATP + 6-(Hydroxymethyl)-7,8-dihydropterin <=> AMP + 6-Hydroxymethyl-7,8-dihydropterin diphosphate (R03503, EC 2.7.6.3). Catalysed by 2-amino-4-hydroxy-6-hydroxymethyldihydropteridine diphosphokinase: LT972_06170.
  6-(Hydroxymethyl)-7,8-dihydropterin => Dihydropteroate. 6-(Hydroxymethyl)-7,8-dihydropterin + 4-Aminobenzoate <=> Dihydropteroate + H2O (R03066, EC 2.5.1.15). Catalysed by dihydropteroate synthase: folP (LT972_06175); dihydrofolate synthase / dihydropteroate synthase: folP (LT972_10560).
  6-Hydroxymethyl-7,8-dihydropterin diphosphate => Dihydropteroate. 6-Hydroxymethyl-7,8-dihydropterin diphosphate + 4-Aminobenzoate <=> Diphosphate + Dihydropteroate (R03067, EC 2.5.1.15). Catalysed by dihydropteroate synthase: folP; dihydrofolate synthase / dihydropteroate synthase: folP.
  Dihydropteroate => Dihydrofolate. ATP + Dihydropteroate + L-Glutamate <=> ADP + Orthophosphate + Dihydrofolate (R02237, EC 6.3.2.12). Catalysed by dihydrofolate synthase / dihydropteroate synthase: folP.
  7-Cyano-7-carbaguanine => 7-Aminomethyl-7-carbaguanine. 7-Aminomethyl-7-carbaguanine + 2 NADP+ <=> 7-Cyano-7-carbaguanine + 2 NADPH + 2 H+ (R07605, EC 1.7.1.13). Catalysed by 7-cyano-7-deazaguanine reductase: queF (LT972_14670).
  GTP => 7,8-Dihydroneopterin 2',3'-cyclic phosphate. GTP + H2O <=> 7,8-Dihydroneopterin 2',3'-cyclic phosphate + Formate + Diphosphate (R10348, EC 3.5.4.39). Catalysed by GTP cyclohydrolase IV: mptA (LT972_01895).
  4a-Hydroxytetrahydrobiopterin => Dihydrobiopterin. 4a-Hydroxytetrahydrobiopterin <=> Dihydrobiopterin + H2O (R04734, EC 4.2.1.96). Catalysed by 4a-hydroxytetrahydrobiopterin dehydratase: LT972_02635.
  5-Phospho-alpha-D-ribose 1-diphosphate + 4-Hydroxybenzoate => 4-(beta-D-Ribofuranosyl)phenol 5'-phosphate. 5-Phospho-alpha-D-ribose 1-diphosphate + 4-Hydroxybenzoate <=> 4-(beta-D-Ribofuranosyl)phenol 5'-phosphate + CO2 + Diphosphate (R11102, EC 2.4.2.54). Catalysed by beta-ribofuranosylaminobenzene 5'-phosphate synthase: LT972_02800.

## Other genes on the map
  LT972_02690: alkaline phosphatase
  [EC:3.1.3.1]
  LT972_06120: alkaline phosphatase
  LT972_02330: molybdenum cofactor biosynthesis protein

The pathway described above: Folate biosynthesis - Halobacterium litoreum
KEGG pathway hlu00790
Class: Metabolism > Metabolism of cofactors and vitamins
